A KEGG organism pathway
Organism: Anaeromyxobacter paludicola (Prokaryotes > Bacteria > Myxococcota > Anaeromyxobacter)
Projected from a reference pathway through KEGG orthologs, so not all of it need apply to this organism.

Reactions:
- Glycine => L-Serine. 5,10-Methylenetetrahydrofolate + Glycine + H2O <=> Tetrahydrofolate + L-Serine (R00945, EC 2.1.2.1). Catalysed by glycine hydroxymethyltransferase: glyA (AMPC_00370).
- L-Serine => Hydroxypyruvate. L-Serine + Glyoxylate <=> Hydroxypyruvate + Glycine (R00588, EC 2.6.1.45). Catalysed by alanine-glyoxylate transaminase / serine-glyoxylate transaminase / serine-pyruvate transaminase: AMPC_18700.
- 2-Phospho-D-glycerate <=> Phosphoenolpyruvate. 2-Phospho-D-glycerate <=> Phosphoenolpyruvate + H2O (R00658, EC 4.2.1.11). Catalysed by enolase 1/2/3: eno (AMPC_08280).
- Oxaloacetate => (S)-Malate. (S)-Malate + NAD+ <=> Oxaloacetate + NADH + H+ (R00342, EC 1.1.1.37). Catalysed by malate dehydrogenase: mdh_1 (AMPC_04200), mdh_2 (AMPC_08450).
- Acetate <=> Acetyl-CoA. ATP + Acetate + CoA <=> AMP + Diphosphate + Acetyl-CoA (R00235, EC 6.2.1.1). Catalysed by acetyl-CoA synthetase: AMPC_04610, AMPC_31390, AMPC_36940.
- (2R)-3-Sulfolactate => 3-Sulfopyruvate. (2R)-3-Sulfolactate + NAD+ <=> 3-Sulfopyruvate + NADH + H+ (R07136, EC 1.1.1.37). Catalysed by malate dehydrogenase: mdh_1, mdh_2.
- Glycerone phosphate <=> D-Fructose 1,6-bisphosphate. D-Fructose 1,6-bisphosphate <=> Glycerone phosphate + D-Glyceraldehyde 3-phosphate (R01068, EC 4.1.2.13). Catalysed by fructose-bisphosphate aldolase, class I: AMPC_02230.
- D-Fructose 6-phosphate => D-Fructose 1,6-bisphosphate. ATP + D-Fructose 6-phosphate <=> ADP + D-Fructose 1,6-bisphosphate (R00756, EC 2.7.1.11). Catalysed by ATP-dependent phosphofructokinase / diphosphate-dependent phosphofructokinase: AMPC_22410, pfkA1 (AMPC_25870).
- 3-Phospho-D-glycerate => 3-Phosphonooxypyruvate. 3-Phospho-D-glycerate + NAD+ <=> 3-Phosphonooxypyruvate + NADH + H+ (R01513, EC 1.1.1.95). Catalysed by D-3-phosphoglycerate dehydrogenase / 2-oxoglutarate reductase: serA (AMPC_12040).
- L-Serine => 5,10-Methylenetetrahydromethanopterin. L-Serine + 5,6,7,8-Tetrahydromethanopterin <=> 5,10-Methylenetetrahydromethanopterin + Glycine + H2O (R09099, EC 2.1.2.1). Catalysed by glycine hydroxymethyltransferase: glyA.
- 2-Phospho-D-glycerate <=> 3-Phospho-D-glycerate (R01518, EC 5.4.2.11, 5.4.2.12). Catalysed by 2,3-bisphosphoglycerate-independent phosphoglycerate mutase: gpmI (AMPC_26100); 2,3-bisphosphoglycerate-dependent phosphoglycerate mutase: AMPC_38640.
- Formate => CO2. Formate + NAD+ <=> H+ + CO2 + NADH (R00519, EC 1.17.1.9). Catalysed by formate dehydrogenase major subunit: fdoG_1 (AMPC_04520), AMPC_16220, AMPC_36570, fdoG_2 (AMPC_38340); formate dehydrogenase iron-sulfur subunit: AMPC_36560, fdnH (AMPC_38330); formate dehydrogenase subunit gamma: fdoI (AMPC_38320).
- Formaldehyde => Formate. Formaldehyde + NAD+ + H2O <=> Formate + NADH + H+ (R00604, EC 1.2.1.46). Catalysed by glutathione-independent formaldehyde dehydrogenase: AMPC_39210.

Compounds on the reference map, across all species:
CO2; Pyruvate; Acetyl-CoA; Acetate; Oxaloacetate; Glycine; Glyoxylate; Formate; L-Serine; Formaldehyde; Phosphoenolpyruvate; L-Tyrosine; D-Fructose 6-phosphate; Tetrahydrofolate; Glycerone phosphate; D-Glyceraldehyde 3-phosphate; Methanol; 5,10-Methylenetetrahydrofolate; (S)-Malate; Hydroxypyruvate; Glycerone; 3-Phospho-D-glycerate; D-Ribulose 5-phosphate; Methylamine; Acetyl phosphate; D-Xylulose 5-phosphate; CO; D-Glycerate; 2-Oxoadipate; D-Fructose 1,6-bisphosphate; Tyramine; Dimethylamine; Trimethylamine; Sulfoacetaldehyde; 2-Phospho-D-glycerate; Methanofuran; Coenzyme F420; Formylmethanofuran; O-Phospho-L-serine; S-Formylglutathione; N-Methyl-L-glutamate; Reduced coenzyme F420; Trimethylamine N-oxide; 5,6,7,8-Tetrahydromethanopterin; 5-Formyl-5,6,7,8-tetrahydromethanopterin; Methane; 3-Phosphonooxypyruvate; Coenzyme M; 2-(Methylthio)ethanesulfonate; 5,10-Methenyltetrahydromethanopterin; L-Malyl-CoA; 5,10-Methylenetetrahydromethanopterin; 5-Methyl-5,6,7,8-tetrahydromethanopterin; Coenzyme B; 5-Amino-6-(1-D-ribitylamino)uracil; Coenzyme M 7-mercaptoheptanoylthreonine-phosphate heterodisulfide; 3-Sulfopyruvate; D-arabino-Hex-3-ulose 6-phosphate; (2R)-O-Phospho-3-sulfolactate; (2R)-3-Sulfolactate; S-(Hydroxymethyl)glutathione; (R)-(Homo)2-citrate; 2-Oxopimelate; 2-Oxosuberate; 7-Oxoheptanoic acid; 7-Mercaptoheptanoic acid; 7-Mercaptoheptanoylthreonine; (-)-threo-Iso(homo)2-citrate; (R)-(Homo)3-citrate; (-)-threo-Iso(homo)3-citrate; 5-Methyl-H4SPT; Tetrahydrosarcinapterin; Coenzyme F420-3; Coenzyme F420-1; Coenzyme F420-0; 7,8-Didemethyl-8-hydroxy-5-deazariboflavin; (2S)-Lactyl-2-diphospho-5'-guanosine; (2S)-2-Phospholactate; cis-(Homo)2-aconitate; cis-(Homo)3-aconitate; gamma-Glutamyltyramine; (5-Formylfuran-3-yl)methyl phosphate; [5-(Aminomethyl)furan-3-yl]methyl phosphate; [5-(Aminomethyl)furan-3-yl]methyl diphosphate; (4-{4-[2-(gamma-L-Glutamylamino)ethyl]phenoxymethyl}furan-2-yl)methanamine; 5-Amino-5-(4-hydroxybenzyl)-6-(D-ribitylimino)-5,6-dihydrouracil; Dehydro coenzyme F420-0; Enolpyruvoyl-2-diphospho-5'-guanosine

Name of this pathway: Methane metabolism - Anaeromyxobacter paludicola
KEGG pathway apau00680
Class: Metabolism > Energy metabolism

Methane is metabolized principally by methanotrophs and methanogens in the global carbon cycle. Methanotrophs consume methane as the only source of carbon, while methanogens produce methane as a metabolic byproduct. Methylotrophs, which are microorganisms that can obtain energy for growth by oxidizing one-carbon compounds, such as methanol and methane, are situated between methanotrophs and methanogens. Methanogens can obtain energy for growth by converting a limited number of substrates to methane under anaerobic conditions. Three types of methanogenic pathways are known: CO2 to methane, methanol to methane, and acetate to methane. Methanogens use 2-mercaptoethanesulfonate (CoM; coenzyme M) as the terminal methyl carrier in methanogenesis and have four enzymes for CoM biosynthesis. Coenzyme B-Coenzyme M heterodisulfide reductase (Hdr), requiring for the final reaction steps of methanogenic pathway, is divided into two types: cytoplasmic HdrABC in most methanogens and membrane-bound HdrED in Methanosarcina species. In methanotrophs and methyltrophs methane is oxidized to form formaldehyde, which is at the diverging point for further oxidation to CO2 for energy source and assimilation for biosynthesis. There are three pathways that convert formaldehyde to C2 or C3 compounds: serine pathway, ribulose monophosphate pathway, and xylulose monophosphate pathway. The first two pathways are found in prokaryotes and the third is found in yeast. As a special case of methylotrophs, various amines can be used as carbon sources in trimethylamine metabolism.

Related pathways:
- Glycolysis / Gluconeogenesis; Pentose phosphate pathway; Glycine, serine and threonine metabolism; Lysine biosynthesis; Glyoxylate and dicarboxylate metabolism; Other carbon fixation pathways; Riboflavin metabolism; Folate biosynthesis; Nitrogen metabolism; Sulfur metabolism
